A KEGG organism pathway
Organism: Peteryoungia desertarenae (Prokaryotes > Bacteria > Alphaproteobacteria > Peteryoungia)
The steps and any description are KEGG's general ones. This genome's genes are matched to them by orthology.
Only part of this genome's gene assignments is listed here.

## Reactions
* L-Tyrosine => L-Tyrosyl-tRNA(Tyr). ATP + L-Tyrosine + tRNA(Tyr) <=> AMP + Diphosphate + L-Tyrosyl-tRNA(Tyr) (R02918, EC 6.1.1.1). Catalysed by tyrosyl-tRNA synthetase: FE840_014475.
* L-Alanine => L-Alanyl-tRNA. ATP + L-Alanine + tRNA(Ala) <=> AMP + Diphosphate + L-Alanyl-tRNA (R03038, EC 6.1.1.7). Catalysed by alanyl-tRNA synthetase: alaS (FE840_014740).
* L-Arginine => L-Arginyl-tRNA(Arg). ATP + L-Arginine + tRNA(Arg) <=> AMP + Diphosphate + L-Arginyl-tRNA(Arg) (R03646, EC 6.1.1.19). Catalysed by arginyl-tRNA synthetase: FE840_012480.
* L-Asparaginyl-tRNA(Asn) => L-Aspartyl-tRNA(Asn). L-Asparaginyl-tRNA(Asn) + L-Glutamate + Orthophosphate + ADP <=> L-Aspartyl-tRNA(Asn) + L-Glutamine + ATP + H2O (R04212, EC 6.3.5.6). Catalysed by aspartyl-tRNA(Asn)/glutamyl-tRNA(Gln) amidotransferase subunit A: gatA (FE840_011695), FE840_017520; aspartyl-tRNA(Asn)/glutamyl-tRNA(Gln) amidotransferase subunit B: gatB (FE840_011715); aspartyl-tRNA(Asn)/glutamyl-tRNA(Gln) amidotransferase subunit C: gatC (FE840_011690).
* L-Cysteine => L-Cysteinyl-tRNA(Cys). ATP + L-Cysteine + tRNA(Cys) <=> AMP + Diphosphate + L-Cysteinyl-tRNA(Cys) (R03650, EC 6.1.1.16). Catalysed by cysteinyl-tRNA synthetase: FE840_010760.
* Glutaminyl-tRNA => L-Glutamyl-tRNA(Gln). Glutaminyl-tRNA + L-Glutamate + Orthophosphate + ADP <=> L-Glutamyl-tRNA(Gln) + L-Glutamine + ATP + H2O (R03905, EC 6.3.5.7). Catalysed by aspartyl-tRNA(Asn)/glutamyl-tRNA(Gln) amidotransferase subunit A: gatA, FE840_017520; aspartyl-tRNA(Asn)/glutamyl-tRNA(Gln) amidotransferase subunit B: gatB; aspartyl-tRNA(Asn)/glutamyl-tRNA(Gln) amidotransferase subunit C: gatC.
* Glycine => Glycyl-tRNA(Gly). ATP + Glycine + tRNA(Gly) <=> AMP + Diphosphate + Glycyl-tRNA(Gly) (R03654, EC 6.1.1.14). Catalysed by glycyl-tRNA synthetase alpha chain: FE840_008385; glycyl-tRNA synthetase beta chain: FE840_008415.
* L-Histidine => L-Histidyl-tRNA(His). ATP + L-Histidine + tRNA(His) <=> AMP + Diphosphate + L-Histidyl-tRNA(His) (R03655, EC 6.1.1.21). Catalysed by histidyl-tRNA synthetase: FE840_008105.
* L-Isoleucine => L-Isoleucyl-tRNA(Ile). ATP + L-Isoleucine + tRNA(Ile) <=> AMP + Diphosphate + L-Isoleucyl-tRNA(Ile) (R03656, EC 6.1.1.5). Catalysed by isoleucyl-tRNA synthetase: FE840_008175.
* L-Leucine => L-Leucyl-tRNA. ATP + L-Leucine + tRNA(Leu) <=> AMP + Diphosphate + L-Leucyl-tRNA (R03657, EC 6.1.1.4). Catalysed by leucyl-tRNA synthetase: FE840_004405.
* L-Lysine => L-Lysyl-tRNA. ATP + L-Lysine + tRNA(Lys) <=> AMP + Diphosphate + L-Lysyl-tRNA (R03658, EC 6.1.1.6). Catalysed by lysyl-tRNA synthetase, class II: lysS (FE840_001560).
* L-Methionine => L-Methionyl-tRNA. ATP + L-Methionine + tRNA(Met) <=> AMP + Diphosphate + L-Methionyl-tRNA (R03659, EC 6.1.1.10). Catalysed by methionyl-tRNA synthetase: FE840_013535.
* L-Methionyl-tRNA + 10-Formyltetrahydrofolate <=> Tetrahydrofolate + N-Formylmethionyl-tRNA (R03940, EC 2.1.2.9). Catalysed by methionyl-tRNA formyltransferase: FE840_006535.
* L-Phenylalanine => L-Phenylalanyl-tRNA(Phe). ATP + L-Phenylalanine + tRNA(Phe) <=> AMP + Diphosphate + L-Phenylalanyl-tRNA(Phe) (R03660, EC 6.1.1.20). Catalysed by phenylalanyl-tRNA synthetase alpha chain: pheS (FE840_005975); phenylalanyl-tRNA synthetase beta chain: FE840_005980.
* L-Proline => L-Prolyl-tRNA(Pro). ATP + L-Proline + tRNA(Pro) <=> AMP + Diphosphate + L-Prolyl-tRNA(Pro) (R03661, EC 6.1.1.15). Catalysed by prolyl-tRNA synthetase: FE840_011555.
* L-Serine => L-Seryl-tRNA(Ser). ATP + L-Serine + tRNA(Ser) <=> AMP + Diphosphate + L-Seryl-tRNA(Ser) (R03662, EC 6.1.1.11). Catalysed by seryl-tRNA synthetase: serS (FE840_012525).
* L-Threonine => L-Threonyl-tRNA(Thr). ATP + L-Threonine + tRNA(Thr) <=> AMP + Diphosphate + L-Threonyl-tRNA(Thr) (R03663, EC 6.1.1.3). Catalysed by threonyl-tRNA synthetase: thrS (FE840_012970).
* L-Tryptophan => L-Tryptophanyl-tRNA(Trp). ATP + L-Tryptophan + tRNA(Trp) <=> AMP + Diphosphate + L-Tryptophanyl-tRNA(Trp) (R03664, EC 6.1.1.2). Catalysed by tryptophanyl-tRNA synthetase: trpS (FE840_006415).
* L-Valine => L-Valyl-tRNA(Val). ATP + L-Valine + tRNA(Val) <=> AMP + Diphosphate + L-Valyl-tRNA(Val) (R03665, EC 6.1.1.9). Catalysed by valyl-tRNA synthetase: FE840_012450.
* L-Aspartate => L-Aspartyl-tRNA(Asp). tRNA(Asp) + L-Aspartate + ATP <=> L-Aspartyl-tRNA(Asp) + Diphosphate + AMP (R05577, EC 6.1.1.12). Catalysed by aspartyl-tRNA synthetase: aspS (FE840_011100).
* L-Glutamate => L-Glutamyl-tRNA(Glu). tRNA(Glu) + L-Glutamate + ATP <=> L-Glutamyl-tRNA(Glu) + Diphosphate + AMP (R05578, EC 6.1.1.17). Catalysed by glutamyl-tRNA synthetase: FE840_001555.
* L-Serine => L-Seryl-tRNA(Sec). ATP + L-Serine + tRNA(Sec) <=> AMP + Diphosphate + L-Seryl-tRNA(Sec) (R08218, EC 6.1.1.11). Catalysed by seryl-tRNA synthetase: serS.

## Other genes on the map
* FE840_012425: tRNA-Asn [K14220]

Name of this pathway: Aminoacyl-tRNA biosynthesis - Peteryoungia desertarenae
KEGG pathway pdes00970
Class: Genetic Information Processing > Translation
